Pathway: Pyrimidine metabolism - Oceanihabitans sp. IOP_32
KEGG pathway oci00240
Organism: Oceanihabitans sp. IOP_32 (Prokaryotes > Bacteria > Bacteroidota > Oceanihabitans)
Genes are placed on KEGG's reference pathway by orthology. The organism may not use every step.
Class: Metabolism > Nucleotide metabolism

[Pyrimidine ribonucleotide biosynthesis, UMP => UDP/UTP,CDP/CTP (module M00052, complete in this genome)]
1) UMP <=> UDP. ATP + UMP <=> ADP + UDP (R00158, EC 2.7.4.22). Catalysed by uridylate kinase: FEZ18_05965.
2) UDP <=> UTP. ATP + UDP <=> ADP + UTP (R00156, EC 2.7.4.6). Catalysed by nucleoside-diphosphate kinase: FEZ18_01560.
3) UTP => CTP. ATP + UTP + Ammonia <=> ADP + Orthophosphate + CTP (R00571, EC 6.3.4.2). Catalysed by CTP synthase: FEZ18_10980. Alternatively: ATP + UTP + L-Glutamine + H2O <=> ADP + Orthophosphate + CTP + L-Glutamate (R00573, EC 6.3.4.2). Catalysed by CTP synthase: FEZ18_10980.
4) CTP <=> CDP. ATP + CDP <=> ADP + CTP (R00570, EC 2.7.4.6). Catalysed by nucleoside-diphosphate kinase: FEZ18_01560.

[Deoxyribonucleotide biosynthesis, ADP/GDP/CDP/UDP => dATP/dGTP/dCTP/dUTP (module M00053, complete in this genome)]
1) ADP => dADP. dADP + Thioredoxin disulfide + H2O <=> Thioredoxin + ADP (R02017, EC 1.17.4.1). Catalysed by ribonucleoside-diphosphate reductase alpha chain: FEZ18_07655, FEZ18_10625; ribonucleoside-diphosphate reductase beta chain: FEZ18_07650.
2) dADP => dATP. ATP + dADP <=> ADP + dATP (R01137, EC 2.7.4.6). Catalysed by nucleoside-diphosphate kinase: FEZ18_01560.
3) New starting compound: GDP => dGDP. dGDP + Thioredoxin disulfide + H2O <=> GDP + Thioredoxin (R02019, EC 1.17.4.1). Catalysed by ribonucleoside-diphosphate reductase alpha chain: FEZ18_07655, FEZ18_10625; ribonucleoside-diphosphate reductase beta chain: FEZ18_07650.
4) dGDP => dGTP. ATP + dGDP <=> ADP + dGTP (R01857, EC 2.7.4.6). Catalysed by nucleoside-diphosphate kinase: FEZ18_01560.
5) New starting compound: CDP => dCDP. dCDP + Thioredoxin disulfide + H2O <=> Thioredoxin + CDP (R02024, EC 1.17.4.1). Catalysed by ribonucleoside-diphosphate reductase alpha chain: FEZ18_07655, FEZ18_10625; ribonucleoside-diphosphate reductase beta chain: FEZ18_07650.
6) dCDP <=> dCTP. ATP + dCDP <=> ADP + dCTP (R02326, EC 2.7.4.6). Catalysed by nucleoside-diphosphate kinase: FEZ18_01560.
7) New starting compound: UDP => dUDP. dUDP + Thioredoxin disulfide + H2O <=> Thioredoxin + UDP (R02018, EC 1.17.4.1). Catalysed by ribonucleoside-diphosphate reductase alpha chain: FEZ18_07655, FEZ18_10625; ribonucleoside-diphosphate reductase beta chain: FEZ18_07650.
8) dUDP <=> dUTP. ATP + dUDP <=> ADP + dUTP (R02331, EC 2.7.4.6). Catalysed by nucleoside-diphosphate kinase: FEZ18_01560.

[De novo pyrimidine biosynthesis, glutamine (+ PRPP) => UMP (module M00051, partly present)]
1) L-Glutamine => Carbamoyl phosphate. 2 ATP + L-Glutamine + HCO3- + H2O <=> 2 ADP + Orthophosphate + L-Glutamate + Carbamoyl phosphate (R00575, EC 6.3.5.5). Catalysed by carbamoyl-phosphate synthase large subunit: carB (FEZ18_02520), FEZ18_14290; carbamoyl-phosphate synthase small subunit: carA (FEZ18_02970).
2) Carbamoyl phosphate => N-Carbamoyl-L-aspartate. Carbamoyl phosphate + L-Aspartate <=> Orthophosphate + N-Carbamoyl-L-aspartate (R01397, EC 2.1.3.2). Catalysed by aspartate carbamoyltransferase catalytic subunit: FEZ18_12590.
3) N-Carbamoyl-L-aspartate <=> (S)-Dihydroorotate. (S)-Dihydroorotate + H2O <=> N-Carbamoyl-L-aspartate (R01993, EC 3.5.2.3). Catalysed by dihydroorotase: FEZ18_03915, FEZ18_13110.
4) (S)-Dihydroorotate <=> Orotate. (S)-Dihydroorotate + Quinone <=> Orotate + Hydroquinone (R01868, EC 1.3.5.2). Catalysed by dihydroorotate dehydrogenase: FEZ18_09390.
5) Orotate + 5-Phospho-alpha-D-ribose 1-diphosphate <=> Orotidine 5'-phosphate. Orotidine 5'-phosphate + Diphosphate <=> Orotate + 5-Phospho-alpha-D-ribose 1-diphosphate (R01870, EC 2.4.2.10). Catalysed by orotate phosphoribosyltransferase: FEZ18_12495.
6) Orotidine 5'-phosphate => UMP. Orotidine 5'-phosphate <=> UMP + CO2 (R00965, EC 4.1.1.23). Catalysed by orotidine-5'-phosphate decarboxylase: pyrF (FEZ18_10635).

[Pyrimidine deoxyribonucleotide biosynthesis, UDP => dTTP (module M00938, partly present)]
1) UDP => dUDP. Reaction R02018 (FEZ18_07655, FEZ18_10625, FEZ18_07650), as in step 7 of module M00053.
2) dUDP <=> dUTP. Reaction R02331 (FEZ18_01560), as in step 8 of module M00053.
3) dUTP => dUMP. dUTP + H2O <=> dUMP + Diphosphate (R02100, EC 3.6.1.23). Catalysed by dUTP diphosphatase: FEZ18_06140.
4) dUMP => dTMP. dUMP + 5,10-Methylenetetrahydrofolate <=> Dihydrofolate + dTMP (R02101, EC 2.1.1.45). Catalysed by thymidylate synthase: FEZ18_09780.
5) dTMP => dTDP. Reaction R02094. No gene is listed for this step.
6) dTDP <=> dTTP. ATP + dTDP <=> ADP + dTTP (R02093, EC 2.7.4.6). Catalysed by nucleoside-diphosphate kinase: FEZ18_01560.

[Further reactions]
- Uracil => UMP. UMP + Diphosphate <=> Uracil + 5-Phospho-alpha-D-ribose 1-diphosphate (R00966, EC 2.4.2.9). Catalysed by uracil phosphoribosyltransferase: FEZ18_06240; pyrimidine operon attenuation protein / uracil phosphoribosyltransferase: pyrR (FEZ18_12585), FEZ18_12980.
- UMP => Uridine. UMP + H2O <=> Uridine + Orthophosphate (R00963, EC 3.1.3.5). Catalysed by 5'-nucleotidase: FEZ18_14565; 5'/3'-nucleotidase: surE (FEZ18_03625).
- Uridine => UMP. ATP + Uridine <=> ADP + UMP (R00964, EC 2.7.1.48). Catalysed by uridine kinase: FEZ18_10885.
- Uridine => UMP. UTP + Uridine <=> UDP + UMP (R00967). Catalysed by uridine kinase: FEZ18_10885.
- Uridine => UMP. GTP + Uridine <=> GDP + UMP (R00968, EC 2.7.1.48). Catalysed by uridine kinase: FEZ18_10885.
- Uridine => UMP. ITP + Uridine <=> IDP + UMP (R00970). Catalysed by uridine kinase: FEZ18_10885.
- Uridine <=> Uracil. Uridine + Orthophosphate <=> Uracil + alpha-D-Ribose 1-phosphate (R01876, EC 2.4.2.3). Catalysed by uridine phosphorylase: FEZ18_01245.
- Uridine => UMP. dGTP + Uridine <=> dGDP + UMP (R01880). Catalysed by uridine kinase: FEZ18_10885.
- Uridine => UMP. dTTP + Uridine <=> dTDP + UMP (R02097). Catalysed by uridine kinase: FEZ18_10885.
- Uridine => UMP. dCTP + Uridine <=> dCDP + UMP (R02327). Catalysed by uridine kinase: FEZ18_10885.
- Uridine => UMP. dUTP + Uridine <=> dUDP + UMP (R02332). Catalysed by uridine kinase: FEZ18_10885.
- dUMP => Deoxyuridine. dUMP + H2O <=> Deoxyuridine + Orthophosphate (R02102, EC 3.1.3.5). Catalysed by 5'-nucleotidase: FEZ18_14565; 5'/3'-nucleotidase: surE.
- Deoxyuridine => dUMP. ATP + Deoxyuridine <=> ADP + dUMP (R02099, EC 2.7.1.21). Catalysed by thymidine kinase: FEZ18_07035.
- Deoxyuridine <=> Uracil. Deoxyuridine + Orthophosphate <=> Uracil + 2-Deoxy-D-ribose 1-phosphate (R02484, EC 2.4.2.3, 2.4.2.4). Catalysed by uridine phosphorylase: FEZ18_01245; thymidine phosphorylase: FEZ18_08510.
- dTMP => Thymidine. dTMP + H2O <=> Thymidine + Orthophosphate (R01569, EC 3.1.3.5). Catalysed by 5'-nucleotidase: FEZ18_14565; 5'/3'-nucleotidase: surE.
- Thymidine => dTMP. ATP + Thymidine <=> ADP + dTMP (R01567, EC 2.7.1.21). Catalysed by thymidine kinase: FEZ18_07035.
- Thymidine <=> Thymine + 2-Deoxy-D-ribose 1-phosphate. Thymidine + Orthophosphate <=> Thymine + 2-Deoxy-D-ribose 1-phosphate (R01570, EC 2.4.2.4). Catalysed by thymidine phosphorylase: FEZ18_08510.
- dTTP => dTMP. dTTP + H2O <=> dTMP + Diphosphate (R11323, EC 3.6.1.-). Catalysed by nucleoside triphosphate pyrophosphatase: maf (FEZ18_01795).
- UTP => UMP. UTP + H2O <=> UMP + Diphosphate (R00662, EC 3.6.1.-). Catalysed by nucleoside triphosphate pyrophosphatase: maf.
- UTP => dUTP. UTP + Formate <=> dUTP + CO2 + H2O (R11635, EC 1.1.98.6). Catalysed by ribonucleoside-triphosphate reductase (formate): nrdD (FEZ18_03200).
- CTP => CMP. CTP + H2O <=> CMP + Diphosphate (R00515, EC 3.6.1.-). Catalysed by nucleoside triphosphate pyrophosphatase: maf.
- Cytidine => CMP. ATP + Cytidine <=> ADP + CMP (R00513, EC 2.7.1.48). Catalysed by uridine kinase: FEZ18_10885.
- CMP => Cytidine. CMP + H2O <=> Cytidine + Orthophosphate (R00511, EC 3.1.3.5). Catalysed by 5'-nucleotidase: FEZ18_14565; 5'/3'-nucleotidase: surE.
- Cytidine => CMP. UTP + Cytidine <=> UDP + CMP (R00516). Catalysed by uridine kinase: FEZ18_10885.
- CMP <=> CDP. ATP + CMP <=> ADP + CDP (R00512, EC 2.7.4.25). Catalysed by CMP/dCMP kinase: FEZ18_12575.
- dCMP => dUMP. dCMP + H2O <=> dUMP + Ammonia (R01663, EC 3.5.4.12). Catalysed by dCMP deaminase: FEZ18_07190.
- dCMP => Deoxycytidine. dCMP + H2O <=> Deoxycytidine + Orthophosphate (R01664, EC 3.1.3.5). Catalysed by 5'-nucleotidase: FEZ18_14565; 5'/3'-nucleotidase: surE.
- Deoxycytidine => dCMP. ATP + Deoxycytidine <=> ADP + dCMP (R01666, EC 2.7.1.74). Catalysed by deoxyadenosine/deoxycytidine kinase: FEZ18_09825.
- dCMP <=> dCDP. ATP + dCMP <=> ADP + dCDP (R01665, EC 2.7.4.25). Catalysed by CMP/dCMP kinase: FEZ18_12575.
- 2'-Deoxy-5-hydroxymethylcytidine-5'-diphosphate => 2'-Deoxy-5-hydroxymethylcytidine-5'-triphosphate. 2'-Deoxy-5-hydroxymethylcytidine-5'-diphosphate + ATP <=> 2'-Deoxy-5-hydroxymethylcytidine-5'-triphosphate + ADP (R00139, EC 2.7.4.6). Catalysed by nucleoside-diphosphate kinase: FEZ18_01560.
- Deoxycytidine => Deoxyuridine. Deoxycytidine + H2O <=> Deoxyuridine + Ammonia (R02485, EC 3.5.4.5). Catalysed by cytidine deaminase: cdd (FEZ18_08855).
- Cytidine => CMP. GTP + Cytidine <=> GDP + CMP (R00517, EC 2.7.1.48). Catalysed by uridine kinase: FEZ18_10885.
- Cytidine => CMP. dATP + Cytidine <=> dADP + CMP (R01548). Catalysed by uridine kinase: FEZ18_10885.
- Cytidine => Uridine. Cytidine + H2O <=> Uridine + Ammonia (R01878, EC 3.5.4.5). Catalysed by cytidine deaminase: cdd.
- Cytidine => CMP. dGTP + Cytidine <=> dGDP + CMP (R02091). Catalysed by uridine kinase: FEZ18_10885.
- Cytidine => CMP. dCTP + Cytidine <=> dCDP + CMP (R02371). Catalysed by uridine kinase: FEZ18_10885.
- Cytidine => CMP. dUTP + Cytidine <=> dUDP + CMP (R02372). Catalysed by uridine kinase: FEZ18_10885.
- CTP => dCTP. CTP + Formate <=> dCTP + CO2 + H2O (R11636, EC 1.1.98.6). Catalysed by ribonucleoside-triphosphate reductase (formate): nrdD.
- 3'-UMP => Uridine. 3'-UMP + H2O <=> Uridine + Orthophosphate (R01877, EC 3.1.3.6). Catalysed by 5'/3'-nucleotidase: surE.
- 3'-CMP => Cytidine. 3'-CMP + H2O <=> Cytidine + Orthophosphate (R02370, EC 3.1.3.6). Catalysed by 5'/3'-nucleotidase: surE.

[Compounds on the reference map, across all species]
UDP; DNA; RNA; CMP; CTP; L-Glutamine; UTP; Urea; beta-Alanine; UMP; Uracil; CDP; 5-Phospho-alpha-D-ribose 1-diphosphate; Carbamoyl phosphate; Thymine; Thymidine; 3-Oxopropanoate; dCMP; Orotate; Uridine; (S)-Dihydroorotate; dTDP; dTMP; dUMP; Cytosine; Malonate; 5,6-Dihydrouracil; N-Carbamoyl-L-aspartate; dCTP; dTTP; dUTP; Cytidine; Deoxyuridine; 2-Deoxy-D-ribose 1-phosphate; dCDP; Barbiturate; Deoxycytidine; 3',5'-Cyclic CMP; 3-Hydroxypropanoate; Orotidine 5'-phosphate; Pseudouridine 5'-phosphate; (R)-3-Amino-2-methylpropanoate; dUDP; 3'-UMP; Carbamate; Pseudouridine; Methylmalonate; 2',3'-Cyclic CMP; 2',3'-Cyclic UMP; 5-Methylcytosine; 3-Ureidopropionate; 5-Hydroxymethyldeoxycytidylate; 5-Methylbarbiturate; 3'-CMP; P1,P4-Bis(5'-uridyl) tetraphosphate; 2'-Deoxy-5-hydroxymethylcytidine-5'-diphosphate; 2'-Deoxy-5-hydroxymethylcytidine-5'-triphosphate; 3-Oxo-3-ureidopropanoate; (Z)-3-Ureidoacrylate peracid; (Z)-3-Peroxyaminoacrylate; Aminoacrylate; Ureidoacrylate; 3-Oxo-3-ureidoisobutyrate; (R)-5,6-Dihydrothymine; (R)-3-Ureidoisobutyrate; 3',5'-Cyclic UMP

[Modules complete in this genome]
- Pyrimidine ribonucleotide biosynthesis, UMP => UDP/UTP,CDP/CTP (M00052)
- Deoxyribonucleotide biosynthesis, ADP/GDP/CDP/UDP => dATP/dGTP/dCTP/dUTP (M00053)

[Related pathways]
- Pentose phosphate pathway; Arginine biosynthesis; Alanine, aspartate and glutamate metabolism; Valine, leucine and isoleucine degradation; beta-Alanine metabolism
